Enzyme classification > EC_5 isomerases > EC_5.4 intramolecular transferase
Marchantia polymorpha, MapMan bin assignment (PLAZA 5.0)

Identifier: 50.5.4
Parent bin: Enzyme classification > EC_5 isomerases

Genes assigned to this bin (3):
- Mapoly0085s0094
- Mapoly0014s0209
- Mapoly0016s0095
